Coenzyme metabolism > chlorophyll metabolism > chlorophyll biosynthesis > divinyl chlorophyllide-a 8-vinyl-reductase (DVR)
Lotus japonicus, MapMan bin assignment (PLAZA 5.0)

Identifier: 7.13.1.7
Parent bin: Coenzyme metabolism > chlorophyll metabolism > chlorophyll biosynthesis

Genes assigned to this bin (1):
- LjContig00389g0025618
